One subsystem of EMBL GEMs Marmoricola aequoreus NRRL B 24464, a genome-scale metabolic model of Marmoricola aequoreus NRRL B 24464: 8 reactions and 8 genes.
The model file names no subsystems; reactions are grouped by the subsystem or pathway that their identifiers have in BiGG, VMH, KEGG or MetaCyc, so a group may be only a fragment of its pathway.

reaction | equation | compartment | EC | gene rule | PMID
Acetyl-CoA synthetase | Acetate + ATP + CoA -> Acetyl-CoA + AMP + Diphosphate | cytosol | 6.2.1.1 | WP_030483315.1 | -
Aldose reductase (acetol) | Acetol + H+ + NADPH -> (S)-Propane-1,2-diol + NADP+ | cytosol | - | - | -
Lactate racemase | L-Lactate <-> D-Lactate | cytosol | 5.1.2.1 | WP_030483696.1 | -
L LACD | L-Lactate + 2 Ferricytochrome c -> Pyruvate + 2 Ferrocytochrome c C42H53FeN8O6S2 | cytosol | - | WP_030483538.1 | -
Pyruvate decarboxylase | H+ + Pyruvate -> Acetaldehyde + CO2 | cytosol | 4.1.1.1 | WP_030483558.1 | -
Alcohol dehydrogenase  reverse rxn  acetaldehyde   ethanol | Acetaldehyde + H+ + NADH -> Ethanol + NAD+ | cytosol | 1.1.1.71 | WP_030483502.1 or WP_030483558.1 | -
Alcohol dehydrogenase (ethanol) | Ethanol + NAD+ <-> Acetaldehyde + H+ + NADH | cytosol | 1.1.1.71 | WP_030483502.1 or WP_030483558.1 or WP_030483701.1 or WP_051706432.1 | -
Oxaloacetate decarboxylase | H+ + Oxaloacetate -> CO2 + Pyruvate | cytosol | 4.1.1.3 | WP_084596772.1 | -

Subsystem: Pyruvate metabolism